Biotin metabolism - Phytohabitans flavus
KEGG pathway pfla00780
Organism: Phytohabitans flavus (Prokaryotes > Bacteria > Actinomycetota > Phytohabitans)
Projected from a reference pathway through KEGG orthologs, so not all of it need apply to this organism.
Class: Metabolism > Metabolism of cofactors and vitamins

Biotin biosynthesis, pimeloyl-ACP/CoA => biotin (module M00123, complete in this genome)
1. Pimeloyl-[acyl-carrier protein] => 8-Amino-7-oxononanoate. Pimeloyl-[acyl-carrier protein] + L-Alanine <=> 8-Amino-7-oxononanoate + Acyl-carrier protein + CO2 (R10124, EC 2.3.1.47). Catalysed by 8-amino-7-oxononanoate synthase: bioF (Pflav_089830).
2. New starting compound: Pimeloyl-CoA => 8-Amino-7-oxononanoate. Pimeloyl-CoA + L-Alanine <=> 8-Amino-7-oxononanoate + CoA + CO2 (R03210, EC 2.3.1.47). Catalysed by 8-amino-7-oxononanoate synthase: bioF.
3. 8-Amino-7-oxononanoate => 7,8-Diaminononanoate. S-Adenosyl-L-methionine + 8-Amino-7-oxononanoate <=> S-Adenosyl-4-methylthio-2-oxobutanoate + 7,8-Diaminononanoate (R03231, EC 2.6.1.62). Catalysed by adenosylmethionine---8-amino-7-oxononanoate aminotransferase: Pflav_006920.
4. 7,8-Diaminononanoate => Dethiobiotin. ATP + 7,8-Diaminononanoate + CO2 <=> ADP + Orthophosphate + Dethiobiotin (R03182, EC 6.3.3.3). Catalysed by dethiobiotin synthetase: bioD (Pflav_089840).
5. Dethiobiotin => Biotin. Dethiobiotin + Sulfur donor + 2 S-Adenosyl-L-methionine + 2 e- + 2 H+ <=> Biotin + 2 L-Methionine + 2 5'-Deoxyadenosine (R01078, EC 2.8.1.6). Catalysed by biotin synthase: bioB (Pflav_089820).

Further reactions
- Malonyl-[acp] methyl ester => 3-Ketoglutaryl-[acp] methyl ester. Malonyl-[acp] methyl ester + Malonyl-[acyl-carrier protein] <=> 3-Ketoglutaryl-[acp] methyl ester + CO2 + Acyl-carrier protein (R10115, EC 2.3.1.179). Catalysed by 3-oxoacyl-[acyl-carrier-protein] synthase II: fabF (Pflav_054680), Pflav_056610, Pflav_056620, Pflav_056890, Pflav_007560, Pflav_008100, Pflav_008170, Pflav_008210, Pflav_008260, Pflav_013330.
- 3-Ketoglutaryl-[acp] methyl ester => 3-Hydroxyglutaryl-[acp] methyl ester. 3-Ketoglutaryl-[acp] methyl ester + NADPH + H+ <=> 3-Hydroxyglutaryl-[acp] methyl ester + NADP+ (R10116, EC 1.1.1.100). Catalysed by 3-oxoacyl-[acyl-carrier protein] reductase: Pflav_049420, Pflav_027610, fabG_3 (Pflav_030140), fabG_5 (Pflav_032970), Pflav_034550, Pflav_040900, yjdA (Pflav_040920), Pflav_041030, Pflav_041140, Pflav_043860, fabG_9 (Pflav_046910), Pflav_065060, Pflav_069540, fabG_11 (Pflav_071490), fabG_12 (Pflav_081760).
- Glutaryl-[acp] methyl ester => 3-Ketopimeloyl-[acp] methyl ester. Glutaryl-[acp] methyl ester + Malonyl-[acyl-carrier protein] <=> 3-Ketopimeloyl-[acp] methyl ester + CO2 + Acyl-carrier protein (R10119, EC 2.3.1.179). Catalysed by 3-oxoacyl-[acyl-carrier-protein] synthase II: fabF, Pflav_056610, Pflav_056620, Pflav_056890, Pflav_007560, Pflav_008100, Pflav_008170, Pflav_008210, Pflav_008260, Pflav_013330.
- 3-Ketopimeloyl-[acp] methyl ester => 3-Hydroxypimeloyl-[acp] methyl ester. 3-Ketopimeloyl-[acp] methyl ester + NADPH + H+ <=> 3-Hydroxypimeloyl-[acp] methyl ester + NADP+ (R10120, EC 1.1.1.100). Catalysed by 3-oxoacyl-[acyl-carrier protein] reductase: Pflav_049420, Pflav_027610, fabG_3, fabG_5, Pflav_034550, Pflav_040900, yjdA, Pflav_041030, Pflav_041140, Pflav_043860, fabG_9, Pflav_065060, Pflav_069540, fabG_11, fabG_12.
- 8-Amino-7-(carboxyamino)nonanoate => Dethiobiotin. 8-Amino-7-(carboxyamino)nonanoate + ATP <=> Dethiobiotin + ADP + Orthophosphate (R12934, EC 6.3.3.3). Catalysed by dethiobiotin synthetase: bioD.
- Biotin => Biotinyl-5'-AMP. ATP + Biotin <=> Diphosphate + Biotinyl-5'-AMP (R01074, EC 6.3.4.15). Catalysed by BirA family transcriptional regulator, biotin operon repressor / biotin---[acetyl-CoA-carboxylase] ligase: Pflav_063480.
- Biotinyl-5'-AMP => Holo-[carboxylase]. Biotinyl-5'-AMP + Apo-[carboxylase] <=> AMP + Holo-[carboxylase] (R05145, EC 6.3.4.15). Catalysed by BirA family transcriptional regulator, biotin operon repressor / biotin---[acetyl-CoA-carboxylase] ligase: Pflav_063480.

Modules complete in this genome
- Biotin biosynthesis, pimeloyl-ACP/CoA => biotin (M00123)
